RNA processing > pre-mRNA splicing > spliceosome-associated non-snRNP factor activities > splicing factor (RSZ32/33)
Lactuca sativa, MapMan bin assignment (PLAZA 5.0)

Identifier: 16.2.6.5
Parent bin: RNA processing > pre-mRNA splicing > spliceosome-associated non-snRNP factor activities

Genes assigned to this bin (2):
- Lsat_1_v5_gn_1_54761
- Lsat_1_v5_gn_2_115240
